Glycolysis / Gluconeogenesis - Pseudoalteromonas spongiae
KEGG pathway pspo00010
Organism: Pseudoalteromonas spongiae (Prokaryotes > Bacteria > other Gammaproteobacteria > Pseudoalteromonas)
Genes are placed on KEGG's reference pathway by orthology. The organism may not use every step.
Class: Metabolism > Carbohydrate metabolism

Glycolysis is the process of converting glucose into pyruvate and generating small amounts of ATP (energy) and NADH (reducing power). It is a central pathway that produces important precursor metabolites: six-carbon compounds of glucose-6P and fructose-6P and three-carbon compounds of glycerone-P, glyceraldehyde-3P, glycerate-3P, phosphoenolpyruvate, and pyruvate. Acetyl-CoA, another important precursor metabolite, is produced by oxidative decarboxylation of pyruvate. When the enzyme genes of this pathway are examined in completely sequenced genomes, the reaction steps of three-carbon compounds from glycerone-P to pyruvate form a conserved core module, which is found in almost all organisms and which sometimes contains operon structures in bacterial genomes. Gluconeogenesis is a synthesis pathway of glucose from noncarbohydrate precursors. It is essentially a reversal of glycolysis with minor variations of alternative paths.

## Glycolysis (Embden-Meyerhof pathway), glucose => pyruvate (module M00001, complete in this genome)
1) alpha-D-Glucose => alpha-D-Glucose 6-phosphate. ATP + alpha-D-Glucose <=> ADP + alpha-D-Glucose 6-phosphate (R01786, EC 2.7.1.2). Catalysed by glucokinase: glk (PSPO_a1450); glucokinase: glk (PSPO_b1315).
2) alpha-D-Glucose 6-phosphate <=> D-Fructose 6-phosphate (R13199, EC 5.3.1.9). Catalysed by glucose-6-phosphate isomerase: pgi (PSPO_a0795), pgi (PSPO_a1365).
3) D-Fructose 6-phosphate => D-Fructose 1,6-bisphosphate. ATP + D-Fructose 6-phosphate <=> ADP + D-Fructose 1,6-bisphosphate (R00756, EC 2.7.1.11). Catalysed by 6-phosphofructokinase 1: pfkA (PSPO_a1503).
4) D-Fructose 1,6-bisphosphate <=> Glycerone phosphate + D-Glyceraldehyde 3-phosphate (R01068, EC 4.1.2.13). Catalysed by fructose-bisphosphate aldolase, class II: fbaA (PSPO_a0574).
5) Glycerone phosphate <=> D-Glyceraldehyde 3-phosphate. D-Glyceraldehyde 3-phosphate <=> Glycerone phosphate (R01015, EC 5.3.1.1). Catalysed by triosephosphate isomerase (TIM): tpiA (PSPO_a1183).
6) D-Glyceraldehyde 3-phosphate <=> 3-Phospho-D-glyceroyl phosphate. D-Glyceraldehyde 3-phosphate + Orthophosphate + NAD+ <=> 3-Phospho-D-glyceroyl phosphate + NADH + H+ (R01061, EC 1.2.1.12). Catalysed by glyceraldehyde 3-phosphate dehydrogenase (phosphorylating): gapA (PSPO_a1454), gapA (PSPO_a1823).
7) 3-Phospho-D-glyceroyl phosphate <=> 3-Phospho-D-glycerate. ATP + 3-Phospho-D-glycerate <=> ADP + 3-Phospho-D-glyceroyl phosphate (R01512, EC 2.7.2.3). Catalysed by phosphoglycerate kinase: pgk (PSPO_a0572).
8) 3-Phospho-D-glycerate <=> 2-Phospho-D-glycerate. 2-Phospho-D-glycerate <=> 3-Phospho-D-glycerate (R01518, EC 5.4.2.12). Catalysed by 2,3-bisphosphoglycerate-independent phosphoglycerate mutase: gpmI (PSPO_a2400).
9) 2-Phospho-D-glycerate <=> Phosphoenolpyruvate. 2-Phospho-D-glycerate <=> Phosphoenolpyruvate + H2O (R00658, EC 4.2.1.11). Catalysed by enolase 1/2/3: eno (PSPO_a0854).
10) Phosphoenolpyruvate => Pyruvate. ATP + Pyruvate <=> ADP + Phosphoenolpyruvate (R00200, EC 2.7.1.40). Catalysed by pyruvate kinase: pyk (PSPO_a1763).

## Gluconeogenesis, oxaloacetate => fructose-6P (module M00003, complete in this genome)
1) Oxaloacetate => Phosphoenolpyruvate. ATP + Oxaloacetate <=> ADP + Phosphoenolpyruvate + CO2 (R00341, EC 4.1.1.49). Catalysed by phosphoenolpyruvate carboxykinase (ATP): pckA (PSPO_a0276).
2) Phosphoenolpyruvate <=> 2-Phospho-D-glycerate. Reaction R00658 (eno), as in step 9 of module M00001.
3) 2-Phospho-D-glycerate <=> 3-Phospho-D-glycerate. Reaction R01518 (gpmI), as in step 8 of module M00001.
4) 3-Phospho-D-glycerate <=> 3-Phospho-D-glyceroyl phosphate. Reaction R01512 (pgk), as in step 7 of module M00001.
5) 3-Phospho-D-glyceroyl phosphate <=> D-Glyceraldehyde 3-phosphate. Reaction R01061 (gapA), as in step 6 of module M00001.
6) D-Glyceraldehyde 3-phosphate <=> Glycerone phosphate. Reaction R01015 (tpiA), as in step 5 of module M00001.
7) Glycerone phosphate + D-Glyceraldehyde 3-phosphate <=> D-Fructose 1,6-bisphosphate. Reaction R01068 (fbaA), as in step 4 of module M00001.
8) D-Fructose 1,6-bisphosphate => D-Fructose 6-phosphate. D-Fructose 1,6-bisphosphate + H2O <=> D-Fructose 6-phosphate + Orthophosphate (R00762, EC 3.1.3.11). Catalysed by fructose-1,6-bisphosphatase I: fbp (PSPO_a2589).

## Pyruvate oxidation, pyruvate => acetyl-CoA (module M00307, complete in this genome)
1) Pyruvate + Thiamin diphosphate => 2-(alpha-Hydroxyethyl)thiamine diphosphate. Pyruvate + Thiamin diphosphate <=> 2-(alpha-Hydroxyethyl)thiamine diphosphate + CO2 (R00014, EC 1.2.4.1). Catalysed by pyruvate dehydrogenase E1 component: aceE (PSPO_a2372).
2) 2-(alpha-Hydroxyethyl)thiamine diphosphate + Enzyme N6-(lipoyl)lysine <=> [Dihydrolipoyllysine-residue acetyltransferase] S-acetyldihydrolipoyllysine + Thiamin diphosphate (R03270, EC 1.2.4.1). Catalysed by pyruvate dehydrogenase E1 component: aceE.
3) [Dihydrolipoyllysine-residue acetyltransferase] S-acetyldihydrolipoyllysine <=> Acetyl-CoA + Enzyme N6-(dihydrolipoyl)lysine. Acetyl-CoA + Enzyme N6-(dihydrolipoyl)lysine <=> CoA + [Dihydrolipoyllysine-residue acetyltransferase] S-acetyldihydrolipoyllysine (R02569, EC 2.3.1.12). Catalysed by pyruvate dehydrogenase E2 component (dihydrolipoyllysine-residue acetyltransferase): pdhC (PSPO_a2371).
  Alternative to steps 1-3: Pyruvate => Acetyl-CoA. Pyruvate + CoA + NAD+ <=> Acetyl-CoA + CO2 + NADH + H+ (R00209, EC 1.2.1.104). Catalysed by pyruvate dehydrogenase E1 component: aceE; dihydrolipoyl dehydrogenase: pdhD (PSPO_a2368); pyruvate dehydrogenase E2 component (dihydrolipoyllysine-residue acetyltransferase): pdhC.
4) Enzyme N6-(dihydrolipoyl)lysine <=> Enzyme N6-(lipoyl)lysine. Enzyme N6-(dihydrolipoyl)lysine + NAD+ <=> Enzyme N6-(lipoyl)lysine + NADH + H+ (R07618, EC 1.8.1.4). Catalysed by dihydrolipoyl dehydrogenase: pdhD.

## Further reactions
  beta-D-Glucose => beta-D-Glucose 6-phosphate. ATP + beta-D-Glucose <=> ADP + beta-D-Glucose 6-phosphate (R01600, EC 2.7.1.2). Catalysed by glucokinase: glk; glucokinase: glk.
  alpha-D-Glucose 6-phosphate <=> beta-D-Glucose 6-phosphate (R02739, EC 5.1.3.15, 5.3.1.9). Catalysed by glucose-6-phosphate 1-epimerase: PSPO_a3169; glucose-6-phosphate isomerase: pgi.
  alpha-D-Glucose 6-phosphate <=> beta-D-Fructose 6-phosphate (R02740, EC 5.3.1.9). Catalysed by glucose-6-phosphate isomerase: pgi.
  Pyruvate <=> Phosphoenolpyruvate. ATP + Pyruvate + H2O <=> AMP + Phosphoenolpyruvate + Orthophosphate (R00199, EC 2.7.9.2). Catalysed by pyruvate, water dikinase: pps (PSPO_b0774).
  Acetate => Acetyl-CoA. ATP + Acetate + CoA <=> AMP + Diphosphate + Acetyl-CoA (R00235, EC 6.2.1.1). Catalysed by acetyl-CoA synthetase: acs (PSPO_a0700).
  Acetaldehyde <=> Acetate. Acetaldehyde + NADP+ + H2O <=> Acetate + NADPH + H+ (R00711, EC 1.2.1.-). Catalysed by aldehyde dehydrogenase: aldB (PSPO_a3190).
  Ethanol <=> Acetaldehyde. Ethanol + NADP+ <=> Acetaldehyde + NADPH + H+ (R00746, EC 1.1.1.2). Catalysed by alcohol/geraniol dehydrogenase (NADP+): yjgB (PSPO_b0496).
  Ethanol <=> Acetaldehyde. Ethanol + NAD+ <=> Acetaldehyde + NADH + H+ (R00754, EC 1.1.1.1). Catalysed by S-(hydroxymethyl)glutathione dehydrogenase / alcohol dehydrogenase: frmA (PSPO_b1562); alcohol dehydrogenase: yiaY (PSPO_b1395).
  D-Glucose 1-phosphate <=> alpha-D-Glucose 6-phosphate (R00959, EC 5.4.2.2). Catalysed by phosphoglucomutase: pgm (PSPO_a1575).
  D-Glucose => alpha-D-Glucose 6-phosphate. Protein N(pi)-phospho-L-histidine + D-Glucose <=> Protein histidine + alpha-D-Glucose 6-phosphate (R02738, EC 2.7.1.199). Catalysed by sugar PTS system EIIA component: crr (PSPO_a1408).
  Salicin => Salicin 6-phosphate. Protein N(pi)-phospho-L-histidine + Salicin <=> Protein histidine + Salicin 6-phosphate (R04394, EC 2.7.1.-). Catalysed by sugar PTS system EIIA component: crr.
  Arbutin => Arbutin 6-phosphate. Protein N(pi)-phospho-L-histidine + Arbutin <=> Protein histidine + Arbutin 6-phosphate (R05132, EC 2.7.1.-). Catalysed by sugar PTS system EIIA component: crr.

## Modules complete in this genome
  Glycolysis, core module involving three-carbon compounds (M00002)
  Gluconeogenesis, oxaloacetate => fructose-6P (M00003)
  Glycolysis (Embden-Meyerhof pathway), glucose => pyruvate (M00001)
  Pyruvate oxidation, pyruvate => acetyl-CoA (M00307)
